# Solute transport > carrier-mediated transport > APC superfamily > AAAP family > gamma-aminobutyric acid transporter (GAT)

Organism: Marchantia polymorpha
Source: MapMan bin assignment (PLAZA 5.0)

Genes assigned to this bin (2):
- Mapoly0032s0115
- Mapoly0032s0116

Identifier: 24.2.3.4.6
Parent bin: Solute transport > carrier-mediated transport > APC superfamily > AAAP family
